Organism: Oleidesulfovibrio alaskensis G20. Proteins placed by automatic annotation (unreviewed entries).

Sub-pathway: CDP-diacylglycerol from sn-glycerol 3-phosphate
Step 3 of 3: phosphatidate cytidylyltransferase (EC 2.7.7.41). Genes: Dde_1125 (Q313H0)
  a 1,2-diacyl-sn-glycero-3-phosphate + CTP + H(+) = a CDP-1,2-diacyl-sn-glycerol + diphosphate [RHEA:16229]

Pathway: CDP-diacylglycerol biosynthesis (phospholipid metabolism) in Oleidesulfovibrio alaskensis G20.
